Selenocysteinyl-tRNA(Sec) biosynthesis in Campylobacter massiliensis

Class: Aminoacyl-tRNA biosynthesis. Proteins placed by automatic annotation (unreviewed entries).

Sub-pathway: L-seryl-tRNA(Sec) from L-serine and tRNA(Sec)
Step 1 of 1: serine--tRNA ligase (EC 6.1.1.11). Genes: serS (H7R39_10285, A0A842J7E3)
  tRNA(Sec) + L-serine + ATP = L-seryl-tRNA(Sec) + AMP + diphosphate + H(+) [RHEA:42580]
  tRNA(Ser) + L-serine + ATP = L-seryl-tRNA(Ser) + AMP + diphosphate + H(+) [RHEA:12292]

Sub-pathway: selenocysteinyl-tRNA(Sec) from L-seryl-tRNA(Sec) (bacterial route)
Step 1 of 1: L-seryl-tRNA(Sec) selenium transferase (EC 2.9.1.1). Genes: selA (H7R39_00020, A0A842J4H2)
  L-seryl-tRNA(Sec) + selenophosphate + H(+) = L-selenocysteinyl-tRNA(Sec) + phosphate [RHEA:22728]
